Fatty acid degradation - Nocardioides daphniae
KEGG pathway ndp00071
Organism: Nocardioides daphniae (Prokaryotes > Bacteria > Actinomycetota > Nocardioides)
Genes are placed on KEGG's reference pathway by orthology. The organism may not use every step.
Class: Metabolism > Lipid metabolism

beta-Oxidation (module M00087, partly present)
1) Palmitoyl-CoA => trans-Hexadec-2-enoyl-CoA. Palmitoyl-CoA + FAD <=> trans-Hexadec-2-enoyl-CoA + FADH2 (R01279, EC 1.3.3.6, 1.3.8.7, 1.3.8.8). Catalysed by acyl-CoA oxidase: E2C04_15875; acyl-CoA dehydrogenase: E2C04_03260; long-chain-acyl-CoA dehydrogenase: E2C04_17040.
2) trans-Hexadec-2-enoyl-CoA <=> (S)-3-Hydroxyhexadecanoyl-CoA. (S)-3-Hydroxyhexadecanoyl-CoA <=> trans-Hexadec-2-enoyl-CoA + H2O (R04738, EC 4.2.1.17). Catalysed by enoyl-CoA hydratase: E2C04_11755.
3) (S)-3-Hydroxyhexadecanoyl-CoA <=> 3-Oxopalmitoyl-CoA. Reaction R04737. No gene is listed for this step.
4) 3-Oxopalmitoyl-CoA <=> Tetradecanoyl-CoA + Acetyl-CoA. Tetradecanoyl-CoA + Acetyl-CoA <=> CoA + 3-Oxopalmitoyl-CoA (R03991, EC 2.3.1.16). Catalysed by acetyl-CoA acyltransferase: E2C04_03250.
5) Tetradecanoyl-CoA => trans-Tetradec-2-enoyl-CoA. Tetradecanoyl-CoA + FAD <=> trans-Tetradec-2-enoyl-CoA + FADH2 (R03990, EC 1.3.3.6, 1.3.8.7, 1.3.8.8). Catalysed by acyl-CoA oxidase: E2C04_15875; acyl-CoA dehydrogenase: E2C04_03260; long-chain-acyl-CoA dehydrogenase: E2C04_17040.
6) trans-Tetradec-2-enoyl-CoA <=> (S)-3-Hydroxytetradecanoyl-CoA. (S)-3-Hydroxytetradecanoyl-CoA <=> trans-Tetradec-2-enoyl-CoA + H2O (R04740, EC 4.2.1.17). Catalysed by enoyl-CoA hydratase: E2C04_11755.
7) (S)-3-Hydroxytetradecanoyl-CoA <=> 3-Oxotetradecanoyl-CoA. Reaction R04739. No gene is listed for this step.
8) 3-Oxotetradecanoyl-CoA <=> Lauroyl-CoA + Acetyl-CoA. Lauroyl-CoA + Acetyl-CoA <=> CoA + 3-Oxotetradecanoyl-CoA (R03858, EC 2.3.1.16). Catalysed by acetyl-CoA acyltransferase: E2C04_03250.
9) Lauroyl-CoA => 2-trans-Dodecenoyl-CoA. Lauroyl-CoA + FAD <=> 2-trans-Dodecenoyl-CoA + FADH2 (R03857, EC 1.3.3.6, 1.3.8.7, 1.3.8.8). Catalysed by acyl-CoA oxidase: E2C04_15875; acyl-CoA dehydrogenase: E2C04_03260; long-chain-acyl-CoA dehydrogenase: E2C04_17040.
10) 2-trans-Dodecenoyl-CoA <=> (S)-3-Hydroxydodecanoyl-CoA. (S)-3-Hydroxydodecanoyl-CoA <=> 2-trans-Dodecenoyl-CoA + H2O (R04170, EC 4.2.1.17). Catalysed by enoyl-CoA hydratase: E2C04_11755.
11) (S)-3-Hydroxydodecanoyl-CoA <=> 3-Oxododecanoyl-CoA. Reaction R04741. No gene is listed for this step.
12) 3-Oxododecanoyl-CoA <=> Decanoyl-CoA + Acetyl-CoA. Decanoyl-CoA + Acetyl-CoA <=> CoA + 3-Oxododecanoyl-CoA (R04742, EC 2.3.1.16). Catalysed by acetyl-CoA acyltransferase: E2C04_03250.
13) Decanoyl-CoA => trans-Dec-2-enoyl-CoA. Decanoyl-CoA + FAD <=> trans-Dec-2-enoyl-CoA + FADH2 (R04754, EC 1.3.3.6, 1.3.8.7, 1.3.8.8). Catalysed by acyl-CoA oxidase: E2C04_15875; acyl-CoA dehydrogenase: E2C04_03260; long-chain-acyl-CoA dehydrogenase: E2C04_17040.
14) trans-Dec-2-enoyl-CoA <=> (S)-Hydroxydecanoyl-CoA. (S)-Hydroxydecanoyl-CoA <=> trans-Dec-2-enoyl-CoA + H2O (R04744, EC 4.2.1.17). Catalysed by enoyl-CoA hydratase: E2C04_11755.
15) (S)-Hydroxydecanoyl-CoA <=> 3-Oxodecanoyl-CoA. Reaction R04743. No gene is listed for this step.
16) 3-Oxodecanoyl-CoA <=> Octanoyl-CoA + Acetyl-CoA. Octanoyl-CoA + Acetyl-CoA <=> CoA + 3-Oxodecanoyl-CoA (R03778, EC 2.3.1.16). Catalysed by acetyl-CoA acyltransferase: E2C04_03250.
17) Octanoyl-CoA => trans-Oct-2-enoyl-CoA. Octanoyl-CoA + FAD <=> trans-Oct-2-enoyl-CoA + FADH2 (R03777, EC 1.3.3.6, 1.3.8.7, 1.3.8.8). Catalysed by acyl-CoA oxidase: E2C04_15875; acyl-CoA dehydrogenase: E2C04_03260; long-chain-acyl-CoA dehydrogenase: E2C04_17040.
18) trans-Oct-2-enoyl-CoA <=> (S)-3-Hydroxyoctanoyl-CoA. (S)-3-Hydroxyoctanoyl-CoA <=> trans-Oct-2-enoyl-CoA + H2O (R04746, EC 4.2.1.17). Catalysed by enoyl-CoA hydratase: E2C04_11755.
19) (S)-3-Hydroxyoctanoyl-CoA <=> 3-Oxooctanoyl-CoA. Reaction R04745. No gene is listed for this step.
20) 3-Oxooctanoyl-CoA <=> Hexanoyl-CoA + Acetyl-CoA. Hexanoyl-CoA + Acetyl-CoA <=> CoA + 3-Oxooctanoyl-CoA (R04747, EC 2.3.1.16). Catalysed by acetyl-CoA acyltransferase: E2C04_03250.
21) Hexanoyl-CoA => trans-Hex-2-enoyl-CoA. Hexanoyl-CoA + FAD <=> trans-Hex-2-enoyl-CoA + FADH2 (R04751, EC 1.3.3.6, 1.3.8.7, 1.3.8.8). Catalysed by acyl-CoA oxidase: E2C04_15875; acyl-CoA dehydrogenase: E2C04_03260; long-chain-acyl-CoA dehydrogenase: E2C04_17040.
22) trans-Hex-2-enoyl-CoA <=> (S)-Hydroxyhexanoyl-CoA. (S)-Hydroxyhexanoyl-CoA <=> trans-Hex-2-enoyl-CoA + H2O (R04749, EC 4.2.1.17). Catalysed by enoyl-CoA hydratase: E2C04_11755.
23) (S)-Hydroxyhexanoyl-CoA <=> 3-Oxohexanoyl-CoA. Reaction R04748. No gene is listed for this step.
24) 3-Oxohexanoyl-CoA <=> Butanoyl-CoA + Acetyl-CoA. Acetyl-CoA + Butanoyl-CoA <=> CoA + 3-Oxohexanoyl-CoA (R01177, EC 2.3.1.16, 2.3.1.9). Catalysed by acetyl-CoA C-acetyltransferase: E2C04_01310, E2C04_03315, E2C04_07650, E2C04_11810, E2C04_17245; acetyl-CoA acyltransferase: E2C04_03250.
25) Butanoyl-CoA => Crotonoyl-CoA. Butanoyl-CoA + FAD <=> FADH2 + Crotonoyl-CoA (R01175, EC 1.3.3.6, 1.3.8.7). Catalysed by acyl-CoA oxidase: E2C04_15875; acyl-CoA dehydrogenase: E2C04_03260.
26) Crotonoyl-CoA <=> (S)-3-Hydroxybutanoyl-CoA. (S)-3-Hydroxybutanoyl-CoA <=> Crotonoyl-CoA + H2O (R03026, EC 4.2.1.17). Catalysed by enoyl-CoA hydratase: E2C04_11755.
27) (S)-3-Hydroxybutanoyl-CoA <=> Acetoacetyl-CoA. Reaction R01975. No gene is listed for this step.
28) Acetoacetyl-CoA <=> Acetyl-CoA. 2 Acetyl-CoA <=> CoA + Acetoacetyl-CoA (R00238, EC 2.3.1.16, 2.3.1.9). Catalysed by acetyl-CoA C-acetyltransferase: E2C04_01310, E2C04_03315, E2C04_07650, E2C04_11810, E2C04_17245; acetyl-CoA acyltransferase: E2C04_03250.

Further reactions
  Hexadecanoic acid <=> Palmitoyl-CoA. ATP + Hexadecanoic acid + CoA <=> AMP + Palmitoyl-CoA + Diphosphate (R01280, EC 6.2.1.3). Catalysed by long-chain-fatty-acid---CoA ligase: E2C04_11645, E2C04_12270, E2C04_15630, E2C04_17250.
  Aldehyde <=> Fatty acid. Aldehyde + NAD+ + H2O <=> Fatty acid + NADH + H+ (R00631, EC 1.2.1.3). Catalysed by aldehyde dehydrogenase (NAD+): E2C04_13190.
  Oxidized rubredoxin => Reduced rubredoxin. 2 Reduced rubredoxin + NAD+ + H+ <=> 2 Oxidized rubredoxin + NADH (R02000, EC 1.18.1.3). Catalysed by 3-phenylpropionate/trans-cinnamate dioxygenase ferredoxin reductase component: E2C04_17155.

Modules complete in this genome
  beta-Oxidation, acyl-CoA synthesis (M00086)
